Amino acid metabolism > degradation
Gossypium hirsutum, MapMan bin assignment (PLAZA 5.0)

Identifier: 4.2
Parent bin: Amino acid metabolism
Child terms with annotated genes: Amino acid metabolism > degradation > arginine (11); Amino acid metabolism > degradation > gamma-aminobutyrate (GABA) (12); Amino acid metabolism > degradation > proline (8); Amino acid metabolism > degradation > lysine (8); Amino acid metabolism > degradation > threonine (10); Amino acid metabolism > degradation > cysteine (14); Amino acid metabolism > degradation > branched-chain amino acid (59); Amino acid metabolism > degradation > aromatic amino acid (35); Amino acid metabolism > degradation > methionine (6)

Amino acid metabolism > degradation > arginine (11):
Gohir.D12G047300, Gohir.D03G062100, Gohir.A12G048500, Gohir.A05G252466, Gohir.D05G254400, Gohir.D04G181700, Gohir.A05G252532, Gohir.A04G138800, Gohir.A10G039600, Gohir.D10G040400, Gohir.A02G109100

Amino acid metabolism > degradation > gamma-aminobutyrate (GABA) (12):
Gohir.A10G059300, Gohir.D08G060900, Gohir.D07G093600, Gohir.A07G088600, Gohir.D10G060900, Gohir.D11G152100, Gohir.D11G163100, Gohir.A11G146000, Gohir.A08G051200, Gohir.A11G156000, Gohir.D01G084900, Gohir.A01G100200

Amino acid metabolism > degradation > proline (8):
- Gohir.D07G183400
- Gohir.A11G167900
- Gohir.A07G176300
- Gohir.A03G065300
- Gohir.D08G046100
- Gohir.D03G091600
- Gohir.D11G174200
- Gohir.A08G035400

Amino acid metabolism > degradation > lysine (8):
- Gohir.A06G082000
- Gohir.A06G144000
- Gohir.A10G096700
- Gohir.A13G052700
- Gohir.D06G081400
- Gohir.D06G149800
- Gohir.D10G091400
- Gohir.D13G068200

Amino acid metabolism > degradation > threonine (10):
- Gohir.D04G106300
- Gohir.D11G314300
- Gohir.D09G139200
- Gohir.A11G247800
- Gohir.A13G167800
- Gohir.A11G299500
- Gohir.D11G258200
- Gohir.A04G067700
- Gohir.D13G173200
- Gohir.A09G143000

Amino acid metabolism > degradation > cysteine (14):
- Gohir.A11G104500
- Gohir.D03G015800
- Gohir.D01G034901
- Gohir.A11G275600
- Gohir.D08G047600
- Gohir.D11G109300
- Gohir.D04G055900
- Gohir.A13G123400
- Gohir.D06G025300
- Gohir.D11G187900
- Gohir.D11G286000
- Gohir.D13G127300
- Gohir.A01G044100
- Gohir.A08G037300

Amino acid metabolism > degradation > branched-chain amino acid (59):
- Gohir.A01G076200
- Gohir.A01G179600
- Gohir.A01G180000
- Gohir.A02G056500
- Gohir.A02G069000
- Gohir.A02G079800
- Gohir.A03G178100
- Gohir.A03G178200
- Gohir.A05G000800
- Gohir.A05G059500
- Gohir.A05G212900
- Gohir.A05G263700
- Gohir.A05G383600
- Gohir.A06G027100
- Gohir.A07G032800
- Gohir.A07G121400
- Gohir.A08G064900
- Gohir.A08G089500
- Gohir.A09G058300
- Gohir.A09G106300
- Gohir.A09G237700
- Gohir.A10G088300
- Gohir.A10G139200
- Gohir.A11G077600
- Gohir.A11G211200
- Gohir.A11G306500
- Gohir.A12G023600
- Gohir.A12G073933
- Gohir.A12G214000
- Gohir.D01G063700
- Gohir.D01G170500
- Gohir.D01G170800
- Gohir.D02G061700
- Gohir.D02G075700
- Gohir.D02G087650
- Gohir.D02G105500
- Gohir.D02G201800
- Gohir.D02G201900
- Gohir.D04G031700
- Gohir.D05G001100
- Gohir.D05G061700
- Gohir.D05G216300
- Gohir.D05G241600
- Gohir.D05G266000
- Gohir.D06G024400
- Gohir.D07G036100
- Gohir.D07G125700
- Gohir.D08G073400
- Gohir.D08G100700
- Gohir.D09G057800
- Gohir.D09G103000
- Gohir.D09G238600
- Gohir.D10G099600
- Gohir.D10G127600
- Gohir.D11G211900
- Gohir.D11G322000
- Gohir.D12G024200
- Gohir.D12G077901
- Gohir.D12G216600

Amino acid metabolism > degradation > aromatic amino acid (35):
Gohir.A01G013800, Gohir.A01G013900, Gohir.A01G059400, Gohir.A03G155100, Gohir.A03G155200, Gohir.A05G126900, Gohir.A05G174500, Gohir.A06G205600, Gohir.A07G072000, Gohir.A07G153200, Gohir.A10G068200, Gohir.A10G181350, Gohir.A10G181375, Gohir.A12G101900, Gohir.A13G055400, Gohir.A13G147200, Gohir.A13G162914, Gohir.A13G163000, Gohir.D01G015200, Gohir.D01G045400, Gohir.D02G178100, Gohir.D02G178200, Gohir.D02G178301, Gohir.D05G127800, Gohir.D05G177500,
Gohir.D06G215900, Gohir.D07G076200, Gohir.D07G159400, Gohir.D10G083000, Gohir.D10G188200, Gohir.D10G188350, Gohir.D12G104900, Gohir.D13G066700, Gohir.D13G152212, Gohir.D13G170800

Amino acid metabolism > degradation > methionine (6):
- Gohir.A09G188366
- Gohir.A09G188500
- Gohir.A09G188550
- Gohir.A12G240000
- Gohir.D09G183400
- Gohir.D12G241300
